Organism: Streptococcus pneumoniae. Proteins placed by automatic annotation (unreviewed entries).

Other members. Genes: mvaK1 (Q9FD54)

Pathway: isopentenyl diphosphate biosynthesis via mevalonate pathway (isoprenoid biosynthesis) in Streptococcus pneumoniae.
